Protein modification > phosphorylation > protein tyrosine phosphatase (PTP) superfamily > classical PTP phosphatase
Utricularia gibba, MapMan bin assignment (PLAZA 5.0)

Identifier: 18.4.24.1
Parent bin: Protein modification > phosphorylation > protein tyrosine phosphatase (PTP) superfamily

Genes assigned to this bin (1):
- unitig_61.g26072
